AGORA2 Enterococcus faecalis ERR2221346: Purine synthesis
Organism: Enterococcus faecalis ERR2221346
11 reactions and 13 genes.

1. adenylsuccinate lyase, EC 4.3.2.2
   N6-(1,2-Dicarboxyethyl)-AMP <=> AMP + Fumarate  (cytosol)
   Genes: ERR2221346.contigs.RAST.CDS.1248

2. adenylosuccinate lyase, EC 4.3.2.2
   (S)-2-[5-Amino-1-(5-phospho-D-ribosyl)imidazole-4-carboxamido]succinate <=> 5-Amino-1-(5-Phospho-D-ribosyl)imidazole-4-carboxamide + Fumarate  (cytosol)
   Genes: ERR2221346.contigs.RAST.CDS.1248

3. Phosphoribosylaminoimidazolecarboxamide Formyltransferase, EC 2.1.2.3
   10-Formyltetrahydrofolate + 5-Amino-1-(5-Phospho-D-ribosyl)imidazole-4-carboxamide <=> 5-Formamido-1-(5-phospho-D-ribosyl)imidazole-4-carboxamide + 5,6,7,8-Tetrahydrofolate  (cytosol)
   Genes: ERR2221346.contigs.RAST.CDS.1962 and ERR2221346.contigs.RAST.CDS.1962

4. IMP Cyclohydrolase, EC 2.1.2.3, 3.5.4.10
   H2O + IMP <=> 5-Formamido-1-(5-phospho-D-ribosyl)imidazole-4-carboxamide  (cytosol)
   Genes: ERR2221346.contigs.RAST.CDS.1962 and ERR2221346.contigs.RAST.CDS.1962

5. Glutamine Phosphoribosyldiphosphate Amidotransferase, EC 2.4.2.14
   L-glutamine + H2O + 5-Phospho-alpha-D-ribose 1-diphosphate => L-glutamate + Diphosphate + 5-Phospho-beta-D-ribosylamine  (cytosol)
   Genes: ERR2221346.contigs.RAST.CDS.1965

6. phosphoribosylglycinamide synthetase, EC 6.3.4.13
   ATP + Glycine + 5-Phospho-beta-D-ribosylamine => ADP + N1-(5-Phospho-D-ribosyl)glycinamide + H+ + phosphate  (cytosol)
   Genes: ERR2221346.contigs.RAST.CDS.1961

7. phosphoribosylglycinamide formyltransferase, irreversible, EC 2.1.2.2
   10-Formyltetrahydrofolate + N1-(5-Phospho-D-ribosyl)glycinamide => N2-Formyl-N1-(5-phospho-D-ribosyl)glycinamide + H+ + 5,6,7,8-Tetrahydrofolate  (cytosol)
   Genes: ERR2221346.contigs.RAST.CDS.1963

8. Phosphoribosylformylglycinamidine Synthase, EC 6.3.5.3
   ATP + N2-Formyl-N1-(5-phospho-D-ribosyl)glycinamide + L-glutamine + H2O => ADP + 2-(Formamido)-N1-(5-phospho-D-ribosyl)acetamidine + L-glutamate + H+ + phosphate  (cytosol)
   Genes: ERR2221346.contigs.RAST.CDS.1967 and ERR2221346.contigs.RAST.CDS.1968 and ERR2221346.contigs.RAST.CDS.1966

9. phosphoribosylaminoimidazole synthase, EC 6.3.3.1
   ATP + 2-(Formamido)-N1-(5-phospho-D-ribosyl)acetamidine => ADP + 5-amino-1-(5-phospho-D-ribosyl)imidazole + 2 H+ + phosphate  (cytosol)
   Genes: ERR2221346.contigs.RAST.CDS.1964

10. Phosphoribosylaminoimidazole carboxylase, EC 4.1.1.21
   5-amino-1-(5-phospho-D-ribosyl)imidazole + ATP + Bicarbonate => 5-amino-1-(5-phospho-D-ribosyl)imidazole-4-carboxylate + ADP + H+ + phosphate  (cytosol)
   Genes: ERR2221346.contigs.RAST.CDS.1971 and (ERR2221346.contigs.RAST.CDS.1970 or ERR2221346.contigs.RAST.CDS.1249)

11. phosphoribosylaminoimidazolesuccinocarboxamide synthase, EC 6.3.2.6
   5-amino-1-(5-phospho-D-ribosyl)imidazole-4-carboxylate + L-aspartate + ATP => (S)-2-[5-Amino-1-(5-phospho-D-ribosyl)imidazole-4-carboxamido]succinate + ADP + H+ + phosphate  (cytosol)
   Genes: ERR2221346.contigs.RAST.CDS.1969

Genes: ERR2221346.contigs.RAST.CDS.1248, ERR2221346.contigs.RAST.CDS.1962, ERR2221346.contigs.RAST.CDS.1971, ERR2221346.contigs.RAST.CDS.1970, ERR2221346.contigs.RAST.CDS.1249, ERR2221346.contigs.RAST.CDS.1963, ERR2221346.contigs.RAST.CDS.1965, ERR2221346.contigs.RAST.CDS.1961, ERR2221346.contigs.RAST.CDS.1964, ERR2221346.contigs.RAST.CDS.1969, ERR2221346.contigs.RAST.CDS.1967, ERR2221346.contigs.RAST.CDS.1968, ERR2221346.contigs.RAST.CDS.1966